Virion - Hepatitis viruses - Drosophila virilis
KEGG pathway dvi03272
Organism: Drosophila virilis (Eukaryotes > Animals > Insects > Diptera)
The steps and any description are KEGG's general ones. This genome's genes are matched to them by orthology.
Class: Genetic Information Processing > Information processing in viruses

## Genes
- Egfr (6627038): epidermal growth factor receptor isoform X1 [K04361; EC 2.7.10.1]
- 116651555: protein croquemort-like [K13885]
- ninaD (6628525): protein croquemort [K13885]
- Tsp96F (6630234): CD81 antigen [K06508]
- ome (6622237): venom dipeptidyl peptidase 4 isoform X2 [K01278; EC 3.4.14.5]
- 6628590: venom dipeptidyl peptidase 4 [K01278; EC 3.4.14.5]
- ALiX (6633215): programmed cell death 6-interacting protein [K12200]
- Ist1 (6623875): IST1 homolog isoform X4 [K19476]
- Chmp1 (6624157): charged multivesicular body protein 1b [K12197]
- 116650853: charged multivesicular body protein 4 [K12194]
- shrb (6635980): charged multivesicular body protein 4 [K12194]
- Vps4 (6633690): vacuolar protein sorting-associated protein 4 [K12196]
- Tsp29Fa (6633984): CD63 antigen [K06497]
- Tsp39D (6634056): CD63 antigen [K06497]
- Tsp42Ea (6636346): 23 kDa integral membrane protein [K06497]
- Tsp42Ed (6636349): CD63 antigen [K06497]
- Tsp42Ee (6636350): 23 kDa integral membrane protein [K06497]
- Tsp42Er (6636417): protein late bloomer [K06497]
- TSG101 (6622623): tumor susceptibility gene 101 protein [K12183]
